L-histidine degradation into L-glutamate in Paracoccus aurantiacus

Class: Amino-acid degradation. Proteins placed by automatic annotation (unreviewed entries).

Sub-pathway: N-formimidoyl-L-glutamate from L-histidine
Step 1 of 3: histidine ammonia-lyase (EC 4.3.1.3). Genes: hutH (FQV27_08515, A0A5C6S3H4)
  L-histidine = trans-urocanate + NH4(+) [RHEA:21232]
Step 2 of 3: urocanate hydratase (EC 4.2.1.49). Genes: hutU (FQV27_08510, A0A5C6S3L2), FQV27_00785 (A0A5C6S7Y1)
  4-imidazolone-5-propanoate = trans-urocanate + H2O [RHEA:13101]
Step 3 of 3: imidazolonepropionase (EC 3.5.2.7). Genes: hutI (FQV27_08520, A0A5C6S403)
  4-imidazolone-5-propanoate + H2O = N-formimidoyl-L-glutamate [RHEA:23660]

Sub-pathway: L-glutamate from N-formimidoyl-L-glutamate (hydrolase route)
Step 1 of 1: formimidoylglutamase (EC 3.5.3.8). Genes: hutG (FQV27_08505, A0A5C6S5W4)
  N-formimidoyl-L-glutamate + H2O = formamide + L-glutamate [RHEA:22492]
